A KEGG organism pathway
Organism: Microbacterium caowuchunii (Prokaryotes > Bacteria > Actinomycetota > Microbacterium)
The steps and any description are KEGG's general ones. This genome's genes are matched to them by orthology.

Reactions
* Thiamin monophosphate => Thiamin diphosphate. ATP + Thiamin monophosphate <=> ADP + Thiamin diphosphate (R00617, EC 2.7.4.16). Catalysed by thiamine-monophosphate kinase: thiL (F6J84_06675).
* Thiamin monophosphate => Thiamine. Thiamin monophosphate + H2O <=> Thiamine + Orthophosphate (R02135, EC 3.1.3.100). Catalysed by ribosome biogenesis GTPase / thiamine phosphate phosphatase: rsgA (F6J84_11000).
* Thiamin diphosphate => Thiamin monophosphate. Thiamin diphosphate + H2O <=> Thiamin monophosphate + Orthophosphate (R00615, EC 3.6.1.-). Catalysed by ribosome biogenesis GTPase / thiamine phosphate phosphatase: rsgA.
* Thiamin diphosphate => Thiamin triphosphate. Thiamin diphosphate + ADP <=> Thiamin triphosphate + AMP (R11319, EC 2.7.4.3). Catalysed by adenylate kinase: F6J84_02280.
* D-Glyceraldehyde 3-phosphate + Pyruvate => 1-Deoxy-D-xylulose 5-phosphate. Pyruvate + D-Glyceraldehyde 3-phosphate <=> 1-Deoxy-D-xylulose 5-phosphate + CO2 (R05636, EC 2.2.1.7). Catalysed by 1-deoxy-D-xylulose-5-phosphate synthase: dxs (F6J84_08180).
* [Enzyme]-cysteine + L-Cysteine => [Enzyme]-S-sulfanylcysteine. [Enzyme]-cysteine + L-Cysteine <=> [Enzyme]-S-sulfanylcysteine + L-Alanine (R07460, EC 2.8.1.7). Catalysed by cysteine desulfurase: F6J84_05515, F6J84_06940.

Name of this pathway: Thiamine metabolism - Microbacterium caowuchunii
KEGG pathway mcaw00730
Class: Metabolism > Metabolism of cofactors and vitamins
